MapMan bin: Cytoskeleton organisation > microtubular network > microtubule dynamics > cortical microtubule organisation > regulatory protein (IPGA)
Species: Eragrostis curvula
Database: MapMan bin assignment (PLAZA 5.0)
Identifier: 20.1.5.4.3
Parent bin: Cytoskeleton organisation > microtubular network > microtubule dynamics > cortical microtubule organisation

Genes assigned to this bin (2):
- EJB05_17665
- EJB05_17646
